# Multi-process regulation > calcium-dependent signalling > calcium sensor and kinase (CPK)

Organism: Triticum aestivum
Source: MapMan bin assignment (PLAZA 5.0)

Genes assigned to this bin (78):
LOC100192123, LOC100192124, LOC100192125, LOC100192126, LOC100192127, LOC100192128, LOC100192130, LOC100192187, LOC100192188, LOC101669845, LOC123041782, LOC123044497, LOC123044686, LOC123045044, LOC123046692, LOC123052781, LOC123054551, LOC123061525, LOC123062491, LOC123069843, LOC123071127, LOC123071298, LOC123078602, LOC123079490, LOC123086394,
LOC123086570, LOC123087245, LOC123091417, LOC123091648, LOC123093573, LOC123094672, LOC123095730, LOC123098840, LOC123099753, LOC123103086, LOC123104388, LOC123105333, LOC123105571, LOC123106789, LOC123110903, LOC123111001, LOC123112673, LOC123113593, LOC123113597, LOC123113881, LOC123115886, LOC123115956, LOC123122164, LOC123123124, LOC123124512,
LOC123124526, LOC123124608, LOC123128025, LOC123129219, LOC123132021, LOC123135266, LOC123136011, LOC123136564, LOC123137806, LOC123145123, LOC123146370, LOC123148618, LOC123153429, LOC123158951, LOC123161957, LOC123166059, LOC123171466, LOC123182316, LOC123188211, LOC123188436, LOC123188703, LOC123190076, LOC543054, LOC543115, LOC543461,
LOC780573, TraesCS5A03G1009700, TraesCS5D03G0955400

Identifier: 27.7.4
Parent bin: Multi-process regulation > calcium-dependent signalling
